ANKRD26
Organism: Homo sapiens

Predicted complexes listed under this subunit:
CCSER2, ANKRD26 [hu.MAP3]
ANKRD26, CEP164 [hu.MAP3]
CCSER2, ANKRD26, CEP164 [hu.MAP3]
RNASEH2A, ANKRD26, CEP164 [hu.MAP3]
RNASEH2A, CCSER2, ANKRD26, CEP164 [hu.MAP3]
ECI2, ECH1, NEURL4, FBXL5, ANKRD26 [hu.MAP3]